Amyotrophic lateral sclerosis - Mastomys coucha (southern multimammate mouse)
KEGG pathway mcoc05014
Organism: Mastomys coucha (southern multimammate mouse) (Eukaryotes > Animals > Mammals > Rodents)
The steps and any description are KEGG's general ones. This genome's genes are matched to them by orthology.
Class: Human Diseases > Neurodegenerative disease

Amyotrophic lateral sclerosis (ALS) is a neurodegenerative disorder characterized by a progressive degeneration of motor neurons in the brain and spinal cord. In 90% of patients, ALS is sporadic, with no clear genetic linkage. On the other hand, the remaining 10% of cases show familial inheritance, with mutations in SOD1, TDP43(TARDBP), FUS, or C9orf72 genes being the most frequent causes. In spite of such difference, familial ALS and sporadic ALS have similarities in their pathological features. Proposed disease mechanisms contributing to motor neuron degeneration in ALS are: impaired proteostasis, aberrant RNA processing, mitochondrial disfunction and oxidative stress, microglia activation, and axonal dysfunction.

Interactions and regulation (reference wiring, genes placed by orthology)
  Apaf1 activates Casp9.
  Casp9 activates Casp3.
  116072579 [CASP1] activates Bid.
  Tardbp inhibits ND1 group (ND1, ND2, ND3, ND4, ND4L, ND5, ND6, Ndufv1, Ndufv2, Ndufv3, Ndufa1, Ndufa2, Ndufa3, Coxfa4, Coxfa4l2, Ndufa5, Ndufa6, Ndufa7, Ndufa8, Ndufa9, Ndufa10, Ndufab1, Ndufa11, Ndufa12, Ndufa13, Ndufb1, Ndufb2, Ndufb3, Ndufb4, Ndufb5, Ndufb6, Ndufb7, Ndufb8, Ndufb9, Ndufb10, Ndufb11, Ndufs1, Ndufs2, Ndufs3, Ndufs4, Ndufs5, Ndufs6, Ndufs7, Ndufs8, Ndufc2, 116080991 [NDUFA5]).
  Bcl2l1 has lost its interaction with 116098897 [CYC]/116090342 [CYC].
  116098897 [CYC]/116090342 [CYC] activates Casp9.
  Bax indirectly activates 116098897 [CYC]/116090342 [CYC].
  Bad indirectly activates 116098897 [CYC]/116090342 [CYC].
  Bcl2 binds Sod1.
  Sod1 activates Superoxide/Hydrogen peroxide/Peroxynitrite.
  Sod1 inhibits Bcl2, Tomm40l/Tomm40 and Vdac1/116099029 [VDAC1].
  Sod1 indirectly inhibits Sdha group (Sdha, Sdhb, Sdhc, Sdhd) and COX3 group (COX3, COX1, COX2, Cox7a2l, 116092456 [COX4], 116070294 [COX4], 116071976 [COX5A], 116088312 [COX5B], 116100918 [COX6A], 116068251 [COX6A], 116101988 [COX6B], 116101559 [COX6B], 116082439 [COX6C], 116100436 [COX7A], 116073347 [COX7A], 116087988 [COX7B], 116071167 [COX7B], 116083615 [COX7C], 116103484 [COX8], 116100960 [COX8], 116080263 [COX8]).
  Superoxide/Hydrogen peroxide/Peroxynitrite inhibits Slc1a2.
  Bcl2 has lost its interaction with 116098897 [CYC]/116090342 [CYC].
  Als2 binds Rac1.
  Als2 has lost its interaction with Rab5a.
  Nos2 activates Nitric oxide.
  Pink1 activates Prkn.
  The complex of Tbk1 + Tank activates Smcr8 by phosphorylation.
  The complex of Tbk1 + Tank has lost its interaction with Optn and Sqstm1.
  Sqstm1 has lost its interaction with Map1lc3b/Map1lc3a.
  Optn has lost its interaction with Map1lc3b/Map1lc3a.
  Mtor inhibits the complex of Ulk1/Ulk2 + Atg13 + Rb1cc1 + Atg101 by phosphorylation.
  The complex of C9orf72 + Wdr41 + Smcr8 activates Rab8a/Rab39b.
  Rab1a has lost its interaction with C9orf72.
  C9orf72 has lost its interaction with the complex of Ulk1/Ulk2 + Atg13 + Rb1cc1 + Atg101.
  Ambra1 activates the complex of Becn1/Becn2 + Pik3r4 + Nrbf2 + Pik3c3 + Atg14 by phosphorylation.
  The complex of Becn1/Becn2 + Pik3r4 + Nrbf2 + Pik3c3 + Atg14 activates 1-Phosphatidyl-1D-myo-inositol 3-phosphate.
  1-Phosphatidyl-1D-myo-inositol 3-phosphate activates Wipi2/Wipi1.
  Atg2a/Atg2b binds Wipi2/Wipi1.
  Sod1 inhibits the complex of Psma6 group (Psma6, Psma2, Psma4, Psma8, Psma7, Psma5, Psma1, Psma3, Psmb6, Psmb7, Psmb3, Psmb2, Psmb5, Psmb1, Psmb4) + Psmc2 group (Psmc2, Psmc1, Psmc4, Psmc6, Psmc3, Psmc5, Psmd2, Psmd1, Psmd3, Psmd9, Psmd12, Psmd11, Psmd6, Psmd7, Psmd13, Psmd4, Psmd14, Psmd8, Adrm1, Sem1) by phosphorylation.
  Sod1 has lost its interaction with Ppp3ca group (Ppp3ca, Ppp3cc, Ppp3cb, Ppp3r2, Ppp3r1).
  Sod1 inhibits Derl1.
  Ppp3ca group has lost its interaction with Tardbp.
  Tardbp indirectly inhibits the complex of Psma6 group + Psmc2 group.
  The complex of Ulk1/Ulk2 + Atg13 + Atg101 activates the complex of Becn1/Becn2 + Pik3r4 + Nrbf2 + Pik3c3 + Atg14 by phosphorylation.
  Ncbp1 binds RNA.
  Nxf3 group (Nxf3, Nxf1, Nxf5, 116088734 [NXF]) binds RNA.
  Alyref/116103503 [THOC4] binds RNA.
  Nxt2/Nxt1 binds RNA.
  Srsf3/Srsf7 binds RNA.
  The complex of Prkn + Hdac6 activates Tardbp by ubiquitination.
  Tardbp has lost its interaction with RNA.
  Fus has lost its interaction with RNA.
  Atxn2l/Atxn2 has lost its interaction with RNA.
  Hnrnpa3 group (Hnrnpa3, Hnrnpa1, Hnrnpa2b1, 116101350 [HNRNPA1_3], 116078665 [HNRNPA1_3], 116091747 [HNRNPA1_3]) has lost its interaction with RNA.
  L-Glutamate activates Gria1 group (Gria1, Gria2, Grin1, Grin2a, Grin2b, Grin2c, Grin2d).
  Sod1 inhibits Hspa5 by phosphorylation.
  Hspa5 inhibits Atf6, Ern1 and Eif2ak3 by phosphorylation.
  Ern1 activates Xbp1 and Traf2.
  Traf2 activates Map3k5 and 116073421 [CASP12].
  Atf6 induces expression of Ddit3.
  Eif2ak3 activates Eif2s1.
  Eif2s1 activates Atf4.
  Atf4 induces expression of Ddit3.
  Chchd10 has lost its interaction with Tardbp.
  Vapb inhibits Atf6 by phosphorylation.
  Tnf activates Tnfrsf1a/Tnfrsf1b.
  Tnfrsf1a/Tnfrsf1b activates Daxx.
  Daxx activates Map3k5.
  Map3k5 activates Map2k3 and Map2k6 by phosphorylation.
  Map2k6 activates Mapk13 group (Mapk13, Mapk14, Mapk11, Mapk12) by phosphorylation.
  Mapk13 group phosphorylates Nefl, Nefm and Nefh.
  Nefh inhibits Kif5a group (Kif5a, Kif5b, Kif5c, Klc2, Klc3, Klc4, Klc1).
  Nefm inhibits Kif5a group.
  Nefl inhibits Kif5a group.
  Map2k3 activates Mapk13 group by phosphorylation.
  Nos1 activates Nitric oxide.
  Nrg1 group (Nrg1, Nrg2, Nrg3, Nrg4) has lost its interaction with Erbb4.
  Copper activates Sod1.
  Sod1 activates Hydrogen peroxide.
  Gpx7 group (Gpx7, Gpx1, Gpx5, Gpx6, Gpx8, Gpx3, Gpx2) activates H2O.
  Cat activates H2O.
  Sod1 activates Hydroxyl radical.
  Hydroxyl radical inhibits Nefl, Nefm and Nefh.
  Sod1 inhibits Nefl.
  Prph binds Nefl, Nefm and Nefh.
  Sod1 inhibits the complex of Hap1 + Dctn1 group (Dctn1, Dctn2, Dctn3, Dctn4, Dctn5, Dctn6, Actr1a, Actr1b, Actr10) + Dnah3 group (Dnah3, Dnah6, Dnah8, Dnah5, Dnah1, Dnah12, Dnah14, Dnah10, Dnah2, Dnah7, Dnah9, Dnah17, Dnah11, Dnali1, Dnai1, Dnai2, Dnal1, Dnal4).

Genes
  Tp53 (116077116): cellular tumor antigen p53 isoform X1 [K04451]
  116072579: caspase-1 [K01370; EC 3.4.22.36]
  Bid (116099518): BH3-interacting domain death agonist isoform X1 [K04726]
  Bcl2 (116097315): apoptosis regulator Bcl-2 [K02161]
  Bcl2l1 (116091179): bcl-2-like protein 1 [K04570]
  Bax (116102201): apoptosis regulator BAX isoform X1 [K02159]
  Bad (116103467): bcl2-associated agonist of cell death isoform X1 [K02158]
  Apaf1 (116075741): apoptotic protease-activating factor 1 [K02084]
  116098897: cytochrome c [K08738]
  116090342: cytochrome c [K08738]
  Casp9 (116096967): caspase-9 [K04399; EC 3.4.22.62]
  Casp3 (116069240): caspase-3 [K02187; EC 3.4.22.56]
  Sod1 (116086109): superoxide dismutase [Cu-Zn] [K04565; EC 1.15.1.1]
  ND1 (34682989): NADH dehydrogenase subunit 1 [K03878; EC 7.1.1.2]
  ND2 (34682993): NADH dehydrogenase subunit 2 [K03879; EC 7.1.1.2]
  ND3 (34683008): NADH dehydrogenase subunit 3 [K03880; EC 7.1.1.2]
  ND4 (34683011): NADH dehydrogenase subunit 4 [K03881; EC 7.1.1.2]
  ND4L (34683010): NADH dehydrogenase subunit 4L [K03882; EC 7.1.1.2]
  ND5 (34683015): NADH dehydrogenase subunit 5 [K03883; EC 7.1.1.2]
  ND6 (34683016): NADH dehydrogenase subunit 6 [K03884; EC 7.1.1.2]
  Ndufv1 (116103309): NADH dehydrogenase [ubiquinone] flavoprotein 1, mitochondrial [K03942; EC 7.1.1.2]
  Ndufv2 (116088857): NADH dehydrogenase [ubiquinone] flavoprotein 2, mitochondrial [K03943; EC 7.1.1.2]
  Ndufv3 (116075130): NADH dehydrogenase [ubiquinone] flavoprotein 3, mitochondrial isoform X1 [K03944]
  Ndufa1 (116077484): NADH dehydrogenase [ubiquinone] 1 alpha subcomplex subunit 1 [K03945]
  Ndufa2 (116087026): NADH dehydrogenase [ubiquinone] 1 alpha subcomplex subunit 2 [K03946]
  Ndufa3 (116101528): NADH dehydrogenase [ubiquinone] 1 alpha subcomplex subunit 3 [K03947]
  Coxfa4 (116098581): cytochrome c oxidase subunit NDUFA4 [K03948]
  Coxfa4l2 (116076179): NADH dehydrogenase [ubiquinone] 1 alpha subcomplex subunit 4-like 2 [K03948]
  Ndufa5 (116098636): NADH dehydrogenase [ubiquinone] 1 alpha subcomplex subunit 5 [K03949]
  116080991: NADH dehydrogenase (ubiquinone) 1 alpha subcomplex subunit 5 [K03949]
  Ndufa6 (116076712): NADH dehydrogenase [ubiquinone] 1 alpha subcomplex subunit 6 [K03950]
  Ndufa7 (116076307): NADH dehydrogenase [ubiquinone] 1 alpha subcomplex subunit 7 [K03951]
  Ndufa8 (116090075): NADH dehydrogenase [ubiquinone] 1 alpha subcomplex subunit 8 [K03952]
  Ndufa9 (116099623): NADH dehydrogenase [ubiquinone] 1 alpha subcomplex subunit 9, mitochondrial [K03953]
  Ndufa10 (116088778): NADH dehydrogenase [ubiquinone] 1 alpha subcomplex subunit 10, mitochondrial [K03954]
  Ndufab1 (116102910): acyl carrier protein, mitochondrial [K03955]
  Ndufa11 (116074922): NADH dehydrogenase [ubiquinone] 1 alpha subcomplex subunit 11 [K03956]
  Ndufa12 (116076188): NADH dehydrogenase [ubiquinone] 1 alpha subcomplex subunit 12 [K11352]
  Ndufa13 (116069436): NADH dehydrogenase [ubiquinone] 1 alpha subcomplex subunit 13 [K11353]
  Ndufb1 (116079733): NADH dehydrogenase [ubiquinone] 1 beta subcomplex subunit 1 [K03957]
  Ndufb2 (116098773): NADH dehydrogenase [ubiquinone] 1 beta subcomplex subunit 2, mitochondrial [K03958]
  Ndufb3 (116088464): NADH dehydrogenase [ubiquinone] 1 beta subcomplex subunit 3 [K03959]
  Ndufb4 (116085890): NADH dehydrogenase [ubiquinone] 1 beta subcomplex subunit 4 [K03960]
  Ndufb5 (116095068): NADH dehydrogenase [ubiquinone] 1 beta subcomplex subunit 5, mitochondrial [K03961]
  Ndufb6 (116095820): NADH dehydrogenase [ubiquinone] 1 beta subcomplex subunit 6 [K03962]
  Ndufb7 (116069684): NADH dehydrogenase [ubiquinone] 1 beta subcomplex subunit 7 [K03963]
  Ndufb8 (116103899): NADH dehydrogenase [ubiquinone] 1 beta subcomplex subunit 8, mitochondrial [K03964]
  Ndufb9 (116082796): NADH dehydrogenase [ubiquinone] 1 beta subcomplex subunit 9 isoform X1 [K03965]
  Ndufb10 (116077266): NADH dehydrogenase [ubiquinone] 1 beta subcomplex subunit 10 [K03966]
  Ndufb11 (116073091): NADH dehydrogenase [ubiquinone] 1 beta subcomplex subunit 11, mitochondrial [K11351]
  Ndufs1 (116089452): NADH-ubiquinone oxidoreductase 75 kDa subunit, mitochondrial [K03934; EC 7.1.1.2]
  Ndufs2 (116103359): NADH dehydrogenase [ubiquinone] iron-sulfur protein 2, mitochondrial [K03935; EC 7.1.1.2]
  Ndufs3 (116090451): NADH dehydrogenase [ubiquinone] iron-sulfur protein 3, mitochondrial [K03936; EC 7.1.1.2]
  Ndufs4 (116083700): NADH dehydrogenase [ubiquinone] iron-sulfur protein 4, mitochondrial [K03937]
  Ndufs5 (116096591): NADH dehydrogenase [ubiquinone] iron-sulfur protein 5 [K03938]
  Ndufs6 (116083218): NADH dehydrogenase [ubiquinone] iron-sulfur protein 6, mitochondrial [K03939]
  Ndufs7 (116075723): NADH dehydrogenase [ubiquinone] iron-sulfur protein 7, mitochondrial [K03940; EC 7.1.1.2]
  Ndufs8 (116103302): NADH dehydrogenase [ubiquinone] iron-sulfur protein 8, mitochondrial [K03941; EC 7.1.1.2]
  Ndufc2 (116102591): NADH dehydrogenase [ubiquinone] 1 subunit C2 [K03968]
  Sdha (116083193): succinate dehydrogenase [ubiquinone] flavoprotein subunit, mitochondrial [K00234; EC 1.3.5.1]
  Sdhb (116096943): succinate dehydrogenase [ubiquinone] iron-sulfur subunit, mitochondrial [K00235; EC 1.3.5.1]
  Sdhc (116103322): succinate dehydrogenase cytochrome b560 subunit, mitochondrial [K00236]
  Sdhd (116073180): succinate dehydrogenase [ubiquinone] cytochrome b small subunit, mitochondrial [K00237]
  116082198: cytochrome b-c1 complex subunit Rieske, mitochondrial [K00411; EC 7.1.1.8]
  CYTB (34683018): cytochrome b [K00412]
  116074595: ubiquinol-cytochrome c reductase cytochrome c1 subunit [K00413]
  116073065: ubiquinol-cytochrome c reductase core subunit 1 [K00414]
  116102887: ubiquinol-cytochrome c reductase core subunit 2 [K00415]
  116096453: ubiquinol-cytochrome c reductase subunit 6 [K00416]
  116082347: ubiquinol-cytochrome c reductase subunit 7 [K00417]
  116077290: ubiquinol-cytochrome c reductase subunit 8 [K00418]
  116069534: ubiquinol-cytochrome c reductase subunit 9 [K00419]
  116075740: ubiquinol-cytochrome c reductase subunit 10 [K00420]
  COX3 (34683006): cytochrome c oxidase subunit III [K02262]
  COX1 (34682999): cytochrome c oxidase subunit I [K02256; EC 7.1.1.9]
  COX2 (34683002): cytochrome c oxidase subunit II [K02261]
  116092456: cytochrome c oxidase subunit 4 [K02263]
  116070294: cytochrome c oxidase subunit 4 [K02263]
  116071976: cytochrome c oxidase subunit 5a [K02264]
  116088312: cytochrome c oxidase subunit 5b [K02265]
  116100918: cytochrome c oxidase subunit 6a [K02266]
  116068251: cytochrome c oxidase subunit 6a [K02266]
  116101988: cytochrome c oxidase subunit 6b [K02267]
  116101559: cytochrome c oxidase subunit 6b [K02267]
  116082439: cytochrome c oxidase subunit 6c [K02268]
  116100436: cytochrome c oxidase subunit 7a [K02270]
  Cox7a2l (116080462): cytochrome c oxidase subunit 7a [K02270]
  116073347: cytochrome c oxidase subunit 7a [K02270]
  116087988: cytochrome c oxidase subunit 7b [K02271]
  116071167: cytochrome c oxidase subunit 7b [K02271]
  116083615: cytochrome c oxidase subunit 7c [K02272]
  116103484: cytochrome c oxidase subunit 8 [K02273]
  116100960: cytochrome c oxidase subunit 8 [K02273]
  116080263: cytochrome c oxidase subunit 8 [K02273]
  Atp5f1a (116087380): ATP synthase subunit alpha, mitochondrial [K02132]
  Atp5f1b (116076143): ATP synthase subunit beta, mitochondrial [K02133; EC 7.1.2.2]
  116098989: F-type H+-transporting ATPase subunit gamma [K02136]
  116082579: F-type H+-transporting ATPase subunit gamma [K02136]
  Atp5f1d (116076583): ATP synthase subunit delta, mitochondrial isoform X1 [K02134]
  Atp5f1e (116091503): ATP synthase subunit epsilon, mitochondrial [K02135]
  ATP6 (34683005): ATP synthase F0 subunit 6 [K02126]
  Atp5pb (116093578): ATP synthase F(0) complex subunit B1, mitochondrial [K02127]
  Atp5mc1 (116077055): ATP synthase F(0) complex subunit C1, mitochondrial [K02128]
  Atp5mc3 (116090323): ATP synthase F(0) complex subunit C3, mitochondrial [K02128]
  Atp5mc2 (116080645): ATP synthase F(0) complex subunit C2, mitochondrial isoform X1 [K02128]
  Atp5pd (116077859): ATP synthase subunit d, mitochondrial [K02138]
  Atp5po (116086146): ATP synthase subunit O, mitochondrial [K02137]
  ATP8 (34683004): ATP synthase F0 subunit 8 [K02125]
  116099029: voltage-dependent anion channel protein 1 [K05862]
  Vdac1 (116078655): voltage-dependent anion-selective channel protein 1 [K05862]
  Tomm40l (116103341): mitochondrial import receptor subunit TOM40B [K11518]
  Tomm40 (116101771): mitochondrial import receptor subunit TOM40 homolog [K11518]
  Mcu (116075282): calcium uniporter protein, mitochondrial isoform X1 [K20858]
  Pink1 (116096899): serine/threonine-protein kinase PINK1, mitochondrial [K05688; EC 2.7.11.1]
  Prkn (116076805): E3 ubiquitin-protein ligase parkin isoform X1 [K04556; EC 2.3.2.31]
  Optn (116081709): optineurin isoform X1 [K19946]
  Sqstm1 (116077040): sequestosome-1 isoform X1 [K14381]
  Map1lc3b (116070311): microtubule-associated proteins 1A/1B light chain 3B [K10435]
  Map1lc3a (116091231): microtubule-associated proteins 1A/1B light chain 3A [K10435]
  Tbk1 (116076589): serine/threonine-protein kinase TBK1 [K05410; EC 2.7.11.10]
  Tank (116090219): TRAF family member-associated NF-kappa-B activator isoform X1 [K12650]
  Wdr41 (116083801): WD repeat-containing protein 41 isoform X1 [K23610]
  Smcr8 (116079133): guanine nucleotide exchange protein SMCR8 [K23611]
  C9orf72 (116087963): guanine nucleotide exchange C9orf72 homolog [K23609]
  Rab8a (116069541): ras-related protein Rab-8A [K07901]
  Rab39b (116074230): ras-related protein Rab-39B [K07925]
  Rab1a (116070934): ras-related protein Rab-1A [K07874]
  Mtor (116097015): serine/threonine-protein kinase mTOR isoform X1 [K07203; EC 2.7.11.1]
  Ulk1 (116068139): serine/threonine-protein kinase ULK1 isoform X1 [K21357; EC 2.7.11.1]
  Ulk2 (116078838): serine/threonine-protein kinase ULK2 isoform X1 [K08269; EC 2.7.11.1]
  Atg101 (116080067): autophagy-related protein 101 [K19730]
  Atg13 (116090480): autophagy-related protein 13 isoform X1 [K08331]
  Rb1cc1 (116088140): RB1-inducible coiled-coil protein 1 isoform X1 [K17589]
  Ambra1 (116090484): activating molecule in BECN1-regulated autophagy protein 1 isoform X1 [K17985]
  Becn1 (116077067): beclin-1 isoform X1 [K08334]
  Becn2 (116071322): beclin-2 [K08334]
  Pik3r4 (116073902): phosphoinositide 3-kinase regulatory subunit 4 [K08333; EC 2.7.11.1]
  Atg14 (116084614): beclin 1-associated autophagy-related key regulator isoform X1 [K17889]
  Nrbf2 (116075000): nuclear receptor-binding factor 2 isoform X1 [K21246]
  Pik3c3 (116086936): phosphatidylinositol 3-kinase catalytic subunit type 3 [K00914; EC 2.7.1.137]
  Atg2a (116103443): autophagy-related protein 2 homolog A [K17906]
  Atg2b (116081190): autophagy-related protein 2 homolog B isoform X1 [K17906]
  Wipi2 (116068694): WD repeat domain phosphoinositide-interacting protein 2 isoform X1 [K17908]
  Wipi1 (116079011): WD repeat domain phosphoinositide-interacting protein 1 isoform X1 [K17908]
  Als2 (116088476): alsin [K04575]
  Rab5a (116074344): ras-related protein Rab-5A [K07887]
  Rac1 (116068714): ras-related C3 botulinum toxin substrate 1 [K04392]
  Chmp2b (116086049): charged multivesicular body protein 2b [K12192]
  Fig4 (116075343): polyphosphoinositide phosphatase [K22913; EC 3.1.3.-]
  Spg11 (116090813): spatacsin isoform X1 [K19026]
  Ppp3ca (116093830): serine/threonine-protein phosphatase 2B catalytic subunit alpha isoform isoform X1 [K04348; EC 3.1.3.16]
  Ppp3cc (116084124): serine/threonine-protein phosphatase 2B catalytic subunit gamma isoform isoform X1 [K04348; EC 3.1.3.16]
  Ppp3cb (116084832): serine/threonine-protein phosphatase 2B catalytic subunit beta isoform isoform X1 [K04348; EC 3.1.3.16]
  Ppp3r2 (116096012): calcineurin subunit B type 2 [K06268]
  Ppp3r1 (116071362): calcineurin subunit B type 1 isoform X1 [K06268]
  Ubqln3 (116102711): ubiquilin-3 isoform X1 [K04523]
  Ubqln4 (116093134): ubiquilin-4 [K04523]
  Ubqln2 (116090013): ubiquilin-2 [K04523]
  Ubqln1 (116081611): ubiquilin-1 isoform X1 [K04523]
  Vcp (116095875): transitional endoplasmic reticulum ATPase isoform X1 [K13525]
  Derl1 (116081723): derlin-1 [K11519]
  Psma6 (116080102): proteasome subunit alpha type-6 isoform X1 [K02730; EC 3.4.25.1]
  Psma2 (116081974): proteasome subunit alpha type-2 [K02726; EC 3.4.25.1]
  Psma4 (116073836): proteasome subunit alpha type-4 [K02728; EC 3.4.25.1]
  Psma8 (116086864): proteasome subunit alpha-type 8 [K02731; EC 3.4.25.1]
  Psma7 (116091522): proteasome subunit alpha type-7 [K02731; EC 3.4.25.1]
  Psma5 (116093624): proteasome subunit alpha type-5 [K02729; EC 3.4.25.1]
  Psma1 (116102829): proteasome subunit alpha type-1 [K02725; EC 3.4.25.1]
  Psma3 (116080165): proteasome subunit alpha type-3 isoform X1 [K02727; EC 3.4.25.1]
  Psmb6 (116077049): proteasome subunit beta type-6 [K02738; EC 3.4.25.1]
  Psmb7 (116090105): proteasome subunit beta type-7 [K02739; EC 3.4.25.1]
  Psmb3 (116078462): proteasome subunit beta type-3 [K02735; EC 3.4.25.1]
  Psmb2 (116096647): proteasome subunit beta type-2 [K02734; EC 3.4.25.1]
  Psmb5 (116084899): proteasome subunit beta type-5 [K02737; EC 3.4.25.1]
  Psmb1 (116079278): proteasome subunit beta type-1 [K02732; EC 3.4.25.1]
  Psmb4 (116093378): proteasome subunit beta type-4 [K02736; EC 3.4.25.1]
  Psmc2 (116097517): 26S proteasome regulatory subunit 7 [K03061]
  Psmc1 (116079645): 26S proteasome regulatory subunit 4 [K03062]
  Psmc4 (116101900): 26S proteasome regulatory subunit 6B [K03063]
  Psmc6 (116084504): 26S proteasome regulatory subunit 10B [K03064]
  Psmc3 (116090454): 26S proteasome regulatory subunit 6A [K03065]
  Psmc5 (116076748): 26S proteasome regulatory subunit 8 [K03066]
  Psmd2 (116085728): 26S proteasome non-ATPase regulatory subunit 2 [K03028]
  Psmd1 (116088686): 26S proteasome non-ATPase regulatory subunit 1 [K03032]
  Psmd3 (116077881): 26S proteasome non-ATPase regulatory subunit 3 [K03033]
  Psmd9 (116068387): 26S proteasome non-ATPase regulatory subunit 9 [K06693]
  Psmd12 (116077868): 26S proteasome non-ATPase regulatory subunit 12 [K03035]
  Psmd11 (116077281): 26S proteasome non-ATPase regulatory subunit 11 [K03036]
  Psmd6 (116084513): 26S proteasome non-ATPase regulatory subunit 6 isoform X1 [K03037]
  Psmd7 (116070128): 26S proteasome non-ATPase regulatory subunit 7 isoform X1 [K03038]
  Psmd13 (116101375): 26S proteasome non-ATPase regulatory subunit 13 [K03039]
  Psmd4 (116093388): 26S proteasome non-ATPase regulatory subunit 4 isoform X1 [K03029]
  Psmd14 (116090221): 26S proteasome non-ATPase regulatory subunit 14 [K03030]
  Psmd8 (116100325): 26S proteasome non-ATPase regulatory subunit 8 [K03031]
  Adrm1 (116091526): proteasomal ubiquitin receptor ADRM1 [K06691]
  Sem1 (116098557): 26S proteasome complex subunit SEM1 [K10881]
  Hdac6 (116067979): histone deacetylase 6 [K11407; EC 3.5.1.98]
  Tardbp (116097020): TAR DNA-binding protein 43 isoform X1 [K23600]
  Fus (116103046): RNA-binding protein FUS isoform X1 [K13098]
  116101350: heterogeneous nuclear ribonucleoprotein A1-like [K12741]
  116078665: heterogeneous nuclear ribonucleoprotein A1-like [K12741]
  Hnrnpa3 (116090337): heterogeneous nuclear ribonucleoprotein A3 isoform X1 [K12741]
  Hnrnpa1 (116080781): heterogeneous nuclear ribonucleoprotein A1 [K12741]
  116091747: heterogeneous nuclear ribonucleoprotein A1-like [K12741]
  Hnrnpa2b1 (116098903): heterogeneous nuclear ribonucleoproteins A2/B1 isoform X1 [K13158]
  Atxn2l (116102953): ataxin-2-like protein isoform X1 [K23625]
  Atxn2 (116068348): ataxin-2 isoform X1 [K23625]
  Matr3 (116086994): matrin-3 [K13213]
  Ang (116085030): angiogenin [K16631; EC 3.1.27.-]
  Ncbp1 (116095955): nuclear cap-binding protein subunit 1 isoform X1 [K12882]
  116103503: THO complex subunit 4-like [K12881]
  Alyref (116078149): THO complex subunit 4 [K12881]
  Srsf3 (116074693): serine/arginine-rich splicing factor 3 [K12892]
  Srsf7 (116080775): serine/arginine-rich splicing factor 7 isoform X1 [K12896]
  Nxf3 (116094959): nuclear RNA export factor 3 [K14284]
  Nxf1 (116103509): nuclear RNA export factor 1 isoform X1 [K14284]
  Nxf5 (116094489): nuclear RNA export factor 5 [K14284]
  116088734: nuclear RNA export factor 2-like [K14284]
  Nxt2 (116094926): NTF2-related export protein 2 isoform X1 [K14285]
  Nxt1 (116091100): NTF2-related export protein 1 [K14285]
  116094096: nucleoporin GLE1-like [K18723]
  Gle1 (116089927): nucleoporin GLE1 isoform X1 [K18723]
  Tpr (116100741): nucleoprotein TPR [K09291]
  116099307: nuclear pore complex protein Nup50-like [K14295]
  Nup50 (116077215): nuclear pore complex protein Nup50 isoform X1 [K14295]
  Nup153 (116082710): nuclear pore complex protein Nup153 isoform X1 [K14296]
  116102688: nuclear pore complex protein Nup98-Nup96 isoform X1 [K14297]
  116101303: nuclear pore complex protein Nup98-Nup96-like [K14297]
  Rae1 (116091481): mRNA export factor [K14298]
  Sec13 (116099412): protein SEC13 homolog [K14004]
  Seh1l (116087309): nucleoporin SEH1 isoform X1 [K14299]
  Nup133 (116070381): nuclear pore complex protein Nup133 [K14300]
  Nup107 (116075989): nuclear pore complex protein Nup107 isoform X1 [K14301]
  Nup37 (116076073): nucleoporin Nup37 [K14302]
  Nup160 (116091730): nuclear pore complex protein Nup160 [K14303]
  Nup85 (116079124): nuclear pore complex protein Nup85 [K14304]
  Nup43 (116097737): nucleoporin Nup43 [K14305]
  Nup62 (116102148): nuclear pore glycoprotein p62 [K14306]
  Nup58 (116085352): nucleoporin p58/p45 isoform X1 [K14307]
  Nup54 (116104498): nucleoporin p54 isoform X1 [K14308]
  Nup93 (116069897): nuclear pore complex protein Nup93 isoform X1 [K14309]
  Nup205 (116098720): nuclear pore complex protein Nup205 isoform X1 [K14310]
  Nup188 (116089942): nucleoporin NUP188 homolog [K14311]
  Nup155 (116083156): nuclear pore complex protein Nup155 isoform X1 [K14312]
  Nup35 (116090381): nucleoporin NUP35 isoform X1 [K14313]
  Nup210 (116099266): nuclear pore membrane glycoprotein 210 [K14314]
  Nup210l (116093204): nuclear pore membrane glycoprotein 210-like isoform X1 [K14314]
  Ndc1 (116096356): nucleoporin NDC1 isoform X1 [K14315]
  116104670: nuclear envelope pore membrane protein POM 121-like [K14316]
  Pom121l2 (116082529): POM121-like protein 2 isoform X1 [K14316]
  Nup214 (116089983): nuclear pore complex protein Nup214 isoform X1 [K14317]
  Nup88 (116078136): nuclear pore complex protein Nup88 isoform X1 [K14318]
  116075526: E3 SUMO-protein ligase RanBP2 isoform X1 [K12172; EC 2.3.2.-]
  Setx (116089915): probable helicase senataxin isoform X1 [K10706; EC 5.6.2.5, 5.6.2.3]
  Chchd10 (116074774): coiled-coil-helix-coiled-coil-helix domain-containing protein 10, mitochondrial [K22759]
  Hspa5 (116090044): endoplasmic reticulum chaperone BiP [K09490; EC 5.6.1.10]
  Vapb (116091489): vesicle-associated membrane protein-associated protein B/C [K10707]
  Atf6 (116103242): cyclic AMP-dependent transcription factor ATF-6 alpha isoform X1 [K09054]
  Ddit3 (116076417): DNA damage-inducible transcript 3 protein [K04452]
  Ern1 (116076830): serine/threonine-protein kinase/endoribonuclease IRE1 isoform X1 [K08852; EC 2.7.11.1, 3.1.26.-]
  Xbp1 (116069833): LOW QUALITY PROTEIN: X-box-binding protein 1 [K09027]
  Traf2 (116089826): TNF receptor-associated factor 2 [K03173; EC 2.3.2.27]
  Map3k5 (116097922): mitogen-activated protein kinase kinase kinase 5 [K04426; EC 2.7.11.25]
  116073421: caspase 12 [K04741; EC 3.4.22.-]
  Eif2ak3 (116099053): eukaryotic translation initiation factor 2-alpha kinase 3 isoform X1 [K08860; EC 2.7.11.1]
  Eif2s1 (116080060): eukaryotic translation initiation factor 2 subunit 1 [K03237]
  Atf4 (116076129): cyclic AMP-dependent transcription factor ATF-4 [K04374]
  Itpr3 (116075536): inositol 1,4,5-trisphosphate receptor type 3 isoform X1 [K04960]
  Sigmar1 (116095860): sigma non-opioid intracellular receptor 1 [K20719]
  Tnf (116074547): tumor necrosis factor isoform X1 [K03156]
  Tnfrsf1a (116099614): tumor necrosis factor receptor superfamily member 1A [K03158]
  Tnfrsf1b (116096996): tumor necrosis factor receptor superfamily member 1B isoform X1 [K05141]
  Daxx (116075120): death domain-associated protein 6 [K02308]
  Map2k3 (116077938): dual specificity mitogen-activated protein kinase kinase 3 isoform X1 [K04432; EC 2.7.12.2]
  Map2k6 (116079135): dual specificity mitogen-activated protein kinase kinase 6 isoform X1 [K04433; EC 2.7.12.2]
  Mapk13 (116075101): mitogen-activated protein kinase 13 [K04441; EC 2.7.11.24]
  Mapk14 (116075516): mitogen-activated protein kinase 14 isoform X1 [K04441; EC 2.7.11.24]
  Mapk11 (116077765): mitogen-activated protein kinase 11 isoform X1 [K04441; EC 2.7.11.24]
  Mapk12 (116077791): mitogen-activated protein kinase 12 isoform X1 [K04441; EC 2.7.11.24]
  Nos1 (116068288): nitric oxide synthase, brain isoform X1 [K13240; EC 1.14.13.39]
  Ccs (116101391): copper chaperone for superoxide dismutase [K04569]
  Gpx7 (116096375): glutathione peroxidase 7 [K00432; EC 1.11.1.9]
  Gpx1 (116073980): glutathione peroxidase 1 [K00432; EC 1.11.1.9]
  Gpx5 (116082164): epididymal secretory glutathione peroxidase isoform X1 [K00432; EC 1.11.1.9]
  Gpx6 (116082166): glutathione peroxidase 6 [K00432; EC 1.11.1.9]
  Gpx8 (116083259): probable glutathione peroxidase 8 isoform X1 [K00432; EC 1.11.1.9]
  Gpx3 (116076935): glutathione peroxidase 3 [K00432; EC 1.11.1.9]
  Gpx2 (116080963): glutathione peroxidase 2 [K00432; EC 1.11.1.9]
  Cat (116090569): catalase [K03781; EC 1.11.1.6]
  Prph (116082072): peripherin isoform X1 [K07607]
  Nefl (116084954): neurofilament light polypeptide [K04572]
  Nefm (116084754): neurofilament medium polypeptide [K04573]
  Nefh (116069362): neurofilament heavy polypeptide [K04574]
  Pfn2 (116092905): profilin-2 [K05759]
  Pfn1 (116078343): profilin-1 [K05759]
  116088575: profilin-2-like [K05759]
  Pfn4 (116080295): profilin-4 isoform X1 [K05759]
  Pfn3 (116081648): profilin-3 [K05759]
  116099290: actin-85C-like [K05692]
  Actb (116068700): actin, cytoplasmic 1 [K05692]
  Actg1 (116078777): actin, cytoplasmic 2 [K05692]
  Anxa7 (116084597): annexin A7 isoform X1 [K17095]
  Anxa11 (116084609): annexin A11 [K17095]
  Kif5a (116076048): kinesin heavy chain [K10396; EC 5.6.1.3]
  Kif5b (116086810): kinesin-1 heavy chain isoform X1 [K10396; EC 5.6.1.3]
  Kif5c (116090151): kinesin heavy chain [K10396; EC 5.6.1.3]
  Klc2 (116103373): kinesin light chain 2 [K10407]
  Klc3 (116101752): kinesin light chain 3 [K10407]
  Klc4 (116074836): kinesin light chain 4 isoform X1 [K10407]
  Klc1 (116080751): kinesin light chain 1 isoform X1 [K10407]
  116098456: tubulin alpha chain-like [K07374]
  Tuba8 (116099526): tubulin alpha-8 chain [K07374]
  116099610: tubulin alpha-3 chain [K07374]
  116099794: tubulin alpha-3 chain [K07374]
  Tubal3 (116082583): tubulin alpha chain-like 3 [K07374]
  116088942: tubulin alpha chain-like [K07374]
  Tubb4a (116074272): tubulin beta-4A chain [K07375]
  Tubb (116074609): tubulin beta chain [K07375]
  116075389: tubulin beta chain-like [K07375]
  Tubb6 (116087298): tubulin beta-6 chain [K07375]
  Tubb3 (116070367): tubulin beta-3 chain [K07375]
  Tubb4b (116089797): tubulin beta-4B chain [K07375]
  Tubb1 (116091502): tubulin beta-1 chain [K07375]
  Dctn1 (116099941): dynactin subunit 1 [K04648]
  Dctn2 (116076416): dynactin subunit 2 isoform X1 [K10424]
  Dctn3 (116095852): dynactin subunit 3 isoform X1 [K10425]
  Dctn4 (116087210): dynactin subunit 4 isoform X1 [K10426]
  Dctn5 (116102915): dynactin subunit 5 [K10427]
  Dctn6 (116069135): dynactin subunit 6 [K10428]
  Actr1a (116103951): alpha-centractin isoform X1 [K16575]
  Actr1b (116088310): beta-centractin [K16575]
  Actr10 (116080164): actin-related protein 10 isoform X1 [K16576]
  Hap1 (116078409): huntingtin-associated protein 1 isoform X1 [K04647]
  Dnah3 (116102878): dynein heavy chain 3, axonemal [K10408]
  Dnah6 (116099097): dynein heavy chain 6, axonemal isoform X1 [K10408]
  Dnah8 (116074324): dynein heavy chain 8, axonemal [K10408]
  Dnah5 (116083500): dynein heavy chain 5, axonemal [K10408]
  Dnah1 (116084130): dynein heavy chain 1, axonemal isoform X1 [K10408]
  Dnah12 (116084648): dynein heavy chain 12, axonemal [K10408]
  Dnah14 (116067876): dynein heavy chain 14, axonemal isoform X1 [K10408]
  Dnah10 (116068440): dynein heavy chain 10, axonemal isoform X1 [K10408]
  Dnah2 (116077732): dynein heavy chain 2, axonemal isoform X1 [K10408]
  Dnah7 (116088417): dynein heavy chain 7, axonemal isoform X1 [K10408]
  Dnah9 (116078598): dynein heavy chain 9, axonemal isoform X1 [K10408]
  Dnah17 (116079147): dynein heavy chain 17, axonemal isoform X1 [K10408]
  Dnah11 (116081181): dynein heavy chain 11, axonemal isoform X1 [K10408]
  Dnali1 (116096614): axonemal dynein light intermediate polypeptide 1 [K10410]
  Dnai1 (116095842): dynein intermediate chain 1, axonemal [K10409]
  Dnai2 (116077789): dynein intermediate chain 2, axonemal [K11143]
  Dnal1 (116079996): dynein light chain 1, axonemal isoform X1 [K10411]
  Dnal4 (116076010): dynein light chain 4, axonemal [K10412]
  Slc1a2 (116090562): excitatory amino acid transporter 2 isoform X1 [K05613]
  Nos2 (116076938): nitric oxide synthase, inducible isoform X1 [K13241; EC 1.14.13.39]
  Gria1 (116078447): glutamate receptor 1 isoform X1 [K05197]
  Gria2 (116093023): glutamate receptor 2 isoform X1 [K05198]
  Grin1 (116089804): glutamate receptor ionotropic, NMDA 1 isoform X1 [K05208]
  Grin2a (116084963): glutamate receptor ionotropic, NMDA 2A [K05209]
  Grin2b (116099710): glutamate receptor ionotropic, NMDA 2B [K05210]
  Grin2c (116078169): glutamate receptor ionotropic, NMDA 2C isoform X1 [K05211]
  Grin2d (116102223): glutamate receptor ionotropic, NMDA 2D isoform X1 [K05212]
  Nrg1 (116069118): pro-neuregulin-1, membrane-bound isoform isoform X1 [K05455]
  Nrg2 (116087005): pro-neuregulin-2, membrane-bound isoform isoform X1 [K05456]
  Nrg3 (116085332): pro-neuregulin-3, membrane-bound isoform isoform X1 [K05457]
  Nrg4 (116072426): pro-neuregulin-4, membrane-bound isoform [K05458]
  Erbb4 (116088530): receptor tyrosine-protein kinase erbB-4 isoform X1 [K05085; EC 2.7.10.1]

Compounds on the reference map, across all species
H2O; ADP; L-Glutamate; Hydrogen peroxide; DNA; RNA; L-Arginine; Copper; Calcium cation; Nitric oxide; Superoxide; 1-Phosphatidyl-1D-myo-inositol 3-phosphate; Hydroxyl radical; Peroxynitrite

Related pathways
  Oxidative phosphorylation; Nucleocytoplasmic transport; Proteasome; MAPK signaling pathway; ErbB signaling pathway; Calcium signaling pathway; p53 signaling pathway; Mitophagy - animal; Autophagy - animal; Protein processing in endoplasmic reticulum; Apoptosis; Glutamatergic synapse; Regulation of actin cytoskeleton
